L-valine biosynthesis in Halalkaliarchaeum desulfuricum

Class: Amino-acid biosynthesis. Proteins placed by automatic annotation (unreviewed entries).

Sub-pathway: L-valine from pyruvate
Step 1 of 4: acetolactate synthase (EC 2.2.1.6). Genes: ilvB (AArcSl_2666, A0A343TMG2)
  2 pyruvate + H(+) = (2S)-2-acetolactate + CO2 [RHEA:25249]
Step 2 of 4: ketol-acid reductoisomerase (NADP(+)) (EC 1.1.1.86); ketol-acid reductoisomerase [NAD(P)(+)] (EC 1.1.1.383); ketol-acid reductoisomerase (NAD(+)) (EC 1.1.1.382). Genes: ilvC (AArcSl_2664, A0A343TMG0)
  (2R)-2,3-dihydroxy-3-methylbutanoate + NADP(+) = (2S)-2-acetolactate + NADPH + H(+) [RHEA:22068]
  (2R,3R)-2,3-dihydroxy-3-methylpentanoate + NADP(+) = (S)-2-ethyl-2-hydroxy-3-oxobutanoate + NADPH + H(+) [RHEA:13493]
  (2R)-2,3-dihydroxy-3-methylbutanoate + NAD(+) = (2S)-2-acetolactate + NADH + H(+) [RHEA:30627]
Step 3 of 4: dihydroxy-acid dehydratase (EC 4.2.1.9). Genes: ilvD (AArcSl_2745, A0A343TMN8)
  (2R,3R)-2,3-dihydroxy-3-methylpentanoate = (S)-3-methyl-2-oxopentanoate + H2O [RHEA:27694]
  (2R)-2,3-dihydroxy-3-methylbutanoate = 3-methyl-2-oxobutanoate + H2O [RHEA:24809]
Step 4 of 4: branched-chain-amino-acid transaminase (EC 2.6.1.42). Genes: ilvE2 (AArcSl_1821, A0A343TK25)
  L-valine + 2-oxoglutarate = 3-methyl-2-oxobutanoate + L-glutamate [RHEA:24813]
  L-leucine + 2-oxoglutarate = 4-methyl-2-oxopentanoate + L-glutamate [RHEA:18321]
  L-isoleucine + 2-oxoglutarate = (S)-3-methyl-2-oxopentanoate + L-glutamate [RHEA:24801]

Not placed at a step:
Other members. Genes: ilvH (AArcSl_2665, A0A343TMG1)
